Histidine metabolism - Francisella orientalis Toba 04
KEGG pathway fna00340
Organism: Francisella orientalis Toba 04 (Prokaryotes > Bacteria > other Gammaproteobacteria > Francisella)
Projected from a reference pathway through KEGG orthologs, so not all of it need apply to this organism.
Class: Metabolism > Amino acid metabolism

Reactions:
1-(5-Phospho-D-ribosyl)-ATP => Phosphoribosyl-AMP. 1-(5-Phospho-D-ribosyl)-ATP + H2O <=> Phosphoribosyl-AMP + Diphosphate (R04035, EC 3.6.1.31). Catalysed by phosphoribosyl-AMP cyclohydrolase / phosphoribosyl-ATP pyrophosphohydrolase: OOM_1674.
Phosphoribosyl-AMP => 5-(5-Phospho-D-ribosylaminoformimino)-1-(5-phosphoribosyl)-imidazole-4-carboxamide. Phosphoribosyl-AMP + H2O <=> 5-(5-Phospho-D-ribosylaminoformimino)-1-(5-phosphoribosyl)-imidazole-4-carboxamide (R04037, EC 3.5.4.19). Catalysed by phosphoribosyl-AMP cyclohydrolase / phosphoribosyl-ATP pyrophosphohydrolase: OOM_1674.
L-Glutamate + L-Cysteine => gamma-L-Glutamyl-L-cysteine. ATP + L-Glutamate + L-Cysteine <=> ADP + Orthophosphate + gamma-L-Glutamyl-L-cysteine (R00894, EC 6.3.2.2). Catalysed by glutamate---cysteine ligase: OOM_0267.
L-Histidine => Histamine. L-Histidine <=> Histamine + CO2 (R01167, EC 4.1.1.22). Catalysed by histidine decarboxylase: OOM_1676.
